Coenzyme metabolism > tetrahydrofolate metabolism > gamma-glutamyl hydrolase (GGH)
Cenchrus purpureus, MapMan bin assignment (PLAZA 5.0)

Identifier: 7.5.8
Parent bin: Coenzyme metabolism > tetrahydrofolate metabolism

Genes assigned to this bin (4):
- GWHGAORA038554
- GWHGAORA038555
- GWHGAORA003591
- GWHGAORA003590
